MapMan bin: Protein modification > S-nitrosylation
Species: Digitaria exilis
Database: MapMan bin assignment (PLAZA 5.0)
Identifier: 18.7
Parent bin: Protein modification
Child terms with annotated genes: Protein modification > S-nitrosylation > S-nitrosoglutathione reductase (GSNOR) (1); Protein modification > S-nitrosylation > protein-S-nitrosothiol reductase (TRX5) (5)

Protein modification > S-nitrosylation > S-nitrosoglutathione reductase (GSNOR) (1):
Dexi1A01G0031260

Protein modification > S-nitrosylation > protein-S-nitrosothiol reductase (TRX5) (5):
- Dexi3A01G0019470
- Dexi2A01G0009530
- Dexi2A01G0005370
- Dexi3B01G0020000
- Dexi2B01G0008790
